Organism: Achromobacter animicus. Proteins placed by automatic annotation (unreviewed entries).

Member: diguanylate cyclase (EC 2.7.7.65). Genes: dosC (LMG26690_03935, A0A6S7AIN5)
  2 GTP = 3',3'-c-di-GMP + 2 diphosphate [RHEA:24898]

Pathway: 3',5'-cyclic di-GMP biosynthesis (purine metabolism) in Achromobacter animicus.
